Organism: Petunia axillaris
Source: MapMan bin assignment (PLAZA 5.0)

Genes assigned to this bin (2):
- Peaxi162Scf00003g04620
- Peaxi162Scf00249g01214

MapMan bin: Protein biosynthesis > ribosome biogenesis > large ribosomal subunit (LSU) > LSU proteome > component RPL21
Identifier: 17.1.2.1.21
Parent bin: Protein biosynthesis > ribosome biogenesis > large ribosomal subunit (LSU) > LSU proteome
